Protoporphyrin-IX biosynthesis in Deinococcus cellulosilyticus NBRC 106333 = KACC 11606

Class: Porphyrin-containing compound metabolism. Proteins placed by automatic annotation (unreviewed entries).

Sub-pathway: 5-aminolevulinate from L-glutamyl-tRNA(Glu)
Step 1 of 2: glutamyl-tRNA reductase (EC 1.2.1.70); precorrin-2 dehydrogenase (EC 1.3.1.76). Genes: hemA (DC3_56370, A0A511NB29)
  (S)-4-amino-5-oxopentanoate + tRNA(Glu) + NADP(+) = L-glutamyl-tRNA(Glu) + NADPH + H(+) [RHEA:12344]
  precorrin-2 + NAD(+) = sirohydrochlorin + NADH + 2 H(+) [RHEA:15613]
Step 2 of 2: glutamate-1-semialdehyde 2,1-aminomutase (EC 5.4.3.8). Genes: hemL (DC3_45420, A0A511N8P6)
  (S)-4-amino-5-oxopentanoate = 5-aminolevulinate [RHEA:14265]

Sub-pathway: coproporphyrinogen-III from 5-aminolevulinate
Step 1 of 4: porphobilinogen synthase (EC 4.2.1.24). Genes: hemB (DC3_08220, A0A511MYH5)
  2 5-aminolevulinate = porphobilinogen + 2 H2O + H(+) [RHEA:24064]
Step 4 of 4: uroporphyrinogen decarboxylase (EC 4.1.1.37). Genes: hemE (DC3_52170, A0A511N9S3)
  uroporphyrinogen III + 4 H(+) = coproporphyrinogen III + 4 CO2 [RHEA:19865]
